A KEGG organism pathway
Organism: Candidatus Mycobacterium wuenschmannii (Prokaryotes > Bacteria > Actinomycetota > Mycobacterium)
The steps and any description are KEGG's general ones. This genome's genes are matched to them by orthology.

[Genes]
* secY (PT015_22590): preprotein translocase subunit SecY [K03076]
* secE (PT015_22090): preprotein translocase subunit SecE [K03073]
* secG (PT015_03890): preprotein translocase subunit SecG [K03075]
* secD (PT015_03240): protein translocase subunit SecD [K03072]
* secF (PT015_03245): protein translocase subunit SecF [K03074]
* yajC (PT015_03235): preprotein translocase subunit YajC [K03210]
* yidC (PT015_17490): membrane protein insertase YidC [K03217]
* secA2 (PT015_05640): accessory Sec system translocase SecA2 [K03070; EC 7.4.2.8]
* secA (PT015_23945): preprotein translocase subunit SecA [K03070; EC 7.4.2.8]
* ffh (PT015_01720): signal recognition particle protein [K03106; EC 3.6.5.4]
* ftsY (PT015_01695): signal recognition particle-docking protein FtsY [K03110]
* PT015_07060: ArsA family ATPase [K01551; EC 7.3.2.7, 7.3.-.-]
* tatA (PT015_06650): Sec-independent protein translocase subunit TatA [K03116]
* tatB (PT015_10955): Sec-independent protein translocase protein TatB [K03117]
* tatC (PT015_06645): twin-arginine translocase subunit TatC [K03118]
* lepB (PT015_01795): signal peptidase I [K03100; EC 3.4.21.89]
* lspA (PT015_04350): signal peptidase II [K03101; EC 3.4.23.36]

This pathway is Protein export - Candidatus Mycobacterium wuenschmannii.
KEGG pathway mwu03060
Class: Genetic Information Processing > Folding, sorting and degradation
